JMJD7
Organism: Homo sapiens
Evidence: text mining, prediction, high-throughput screens or automatic expansion of pathway diagrams; not curated as such by hand
Identifier: P0C870
Protein name: Bifunctional peptidase and (3S)-lysyl hydroxylase JMJD7

Text-mined or predicted regulation:
Transcription factors without a cited paper, each regulates transcription of JMJD7: CEBPA [PAZAR, DoRothEA confidence D]

Intercellular roles and location: intracellular